Cellulose degradation in Talaromyces amestolkiae

Class: Glycan metabolism. Proteins placed by automatic annotation (unreviewed entries).

Other members. Genes: BHQ10_000377 (A0A364KLD9), BHQ10_002372 (A0A364KS26), BHQ10_002385 (A0A364KS52), BHQ10_003302 (A0A364KUQ6), BHQ10_006106 (A0A364L2T5), BHQ10_006948 (A0A364L561), BHQ10_007361 (A0A364L6D4), BHQ10_007614 (A0A364L718), BHQ10_009168 (A0A364LBG0), BHQ10_009270 (A0A364LBS8), BHQ10_009947 (A0A364LDN8)
